EMBL GEMs Enterovibrio calviensis DSM 14347: Folate Metabolism
Organism: Enterovibrio calviensis DSM 14347
10 reactions and 9 genes.
The model file names no subsystems; reactions are grouped by the subsystem or pathway that their identifiers have in BiGG, VMH, KEGG or MetaCyc, so a group may be only a fragment of its pathway.

1. Glycolaldehyde dehydrogenase, EC 1.2.1.21
   Glycolaldehyde + H2O + NAD+ => Glycolate + 2 H+ + NADH  (cytosol)
   Genes: WP_028025497.1

2. Methylenetetrahydrofolate dehydrogenase (NADP), EC 1.5.1.5
   5,10-Methylenetetrahydrofolate + NADP+ <=> 5,10-Methenyltetrahydrofolate + NADPH  (cytosol)
   Genes: WP_028024899.1 or WP_035025594.1

3. Methenyltetrahydrofolate cyclohydrolase, EC 3.5.4.9
   H2O + 5,10-Methenyltetrahydrofolate <=> 10-Formyltetrahydrofolate + H+  (cytosol)
   Genes: WP_028024899.1 or WP_035024282.1 or WP_035025594.1

4. Formyltetrahydrofolate deformylase, EC 3.5.1.10
   10-Formyltetrahydrofolate + H2O => Formate + H+ + 5,6,7,8-Tetrahydrofolate  (cytosol)
   Genes: WP_028025002.1 or WP_028025475.1

5. Formate-tetrahydrofolate ligase, EC 6.3.4.3
   ATP + Formate + 5,6,7,8-Tetrahydrofolate => 10-Formyltetrahydrofolate + ADP + Phosphate  (cytosol)
   Genes: WP_035024282.1

6. Tetrahydrofolate aminomethyltransferase, EC 2.1.2.10
   H2O + 5,10-Methenyltetrahydrofolate => 5-Formyltetrahydrofolate + H+  (cytosol)
   Genes: WP_028023694.1

7. Aminomethyltransferase, EC 2.1.2.10
   5-Formyltetrahydrofolate + H+ => H2O + 5,10-Methenyltetrahydrofolate  (cytosol)
   Genes: WP_028022953.1

8. 5-Formyltetrahydrofolate, EC 2.1.2.5
   5-Formyltetrahydrofolate + L-Glutamate + H+ => 5,6,7,8-Tetrahydrofolate + N-Formyl-L-glutamate  (cytosol)

9. 5,10-methylenetetrahydrofolate reductase (NADH), EC 1.5.1.20
   2 H+ + 5,10-Methylenetetrahydrofolate + NADH => 5-Methyltetrahydrofolate + NAD+  (cytosol)
   Genes: WP_028025886.1

10. 5,10-methylenetetrahydrofolate reductase (NADH), EC 1.5.1.20
   H+ + 5,10-Methylenetetrahydrofolate + NADH => 5-Methyltetrahydrofolate + NAD+  (cytosol)
   Genes: WP_028025886.1

Genes: WP_028022953.1, WP_028025002.1, WP_028025475.1, WP_035024282.1, WP_028025497.1, WP_028024899.1, WP_035025594.1, WP_028025886.1, WP_028023694.1